KDO(2)-lipid A biosynthesis in Pseudodesulfovibrio profundus

Class: Glycolipid biosynthesis. Proteins placed by automatic annotation (unreviewed entries).

Other members. Genes: acpP (DPRO_2685, A0A2C8FAY0)
